One subsystem of EMBL GEMs Luteipulveratus halotolerans C296001, a genome-scale metabolic model of Luteipulveratus halotolerans C296001: 5 reactions and 3 genes.
The model file names no subsystems; reactions are grouped by the subsystem or pathway that their identifiers have in BiGG, VMH, KEGG or MetaCyc, so a group may be only a fragment of its pathway.

1. 3-hydroxyacyl-CoA dehydratase (3-hydroxyisobutyryl-CoA) (mitochondria), EC 4.2.1.17
   H2O + 2-Methylprop-2-enoyl-CoA → (S)-3-Hydroxyisobutyryl-CoA  (cytosol)

2. 2 Methylprop 2 enoyl CoA  2 Methylbut 2 enoyl CoA, EC 4.2.1.17
   H2O + Trans-2-Methylbut-2-enoyl-CoA ⇌ (S)-3-Hydroxy-2-methylbutyryl-CoA  (cytosol)
   Genes: WP_050669539.1 or WP_050670171.1

3. 3 hydroxyacyl CoA dehydrogenase  2 Methylacetoacetyl CoA, EC 1.1.1.35
   NAD+ + (S)-3-Hydroxy-2-methylbutyryl-CoA ⇌ H+ + NADH + 2-Methyl-3-acetoacetyl-CoA  (cytosol)

4. 2-Methylacetyl-CoA thiolase, EC 2.3.1.9
   CoA + 2-Methyl-3-acetoacetyl-CoA → Acetyl-CoA + Propanoyl-CoA  (cytosol)
   Genes: WP_050670393.1

5. 2-oxoisovalerate dehydrogenase (acylating; 3-methyl-2-oxopentanoate), EC 1.2.1.25
   (S)-3-Methyl-2-oxopentanoate + CoA + NAD+ → CO2 + NADH + 2-Methylbutanoyl-CoA  (cytosol)

Genes: WP_050669539.1, WP_050670171.1, WP_050670393.1

Subsystem: Valine, leucine and isoleucine degradation